Ligand: CLEC2B
Organism: Pan troglodytes

Receptors in cell-cell communication lists:
- KLRF1: listed by ConnectomeDB2025; inferred from the human pair; PMID 17057721, 23929856